Organism: Salipiger thiooxidans. Proteins placed by automatic annotation (unreviewed entries).

Sub-pathway: AMP from ADP
Step 1 of 1: adenylate kinase (EC 2.7.4.3). Genes: adk (SAMN04488105_101395, A0A1G7AXJ1), adk (SAMN04488105_1102, A0A1G7H1Y6)
  AMP + ATP = 2 ADP [RHEA:12973]

Sub-pathway: AMP from adenine
Step 1 of 1: adenine phosphoribosyltransferase (EC 2.4.2.7). Genes: apt (SAMN04488105_102360, A0A1G7BSN3)
  AMP + diphosphate = 5-phospho-alpha-D-ribose 1-diphosphate + adenine [RHEA:16609]

Pathway: AMP biosynthesis via salvage pathway (purine metabolism) in Salipiger thiooxidans.
